# Carbon fixation pathways in prokaryotes - Lysobacter soyae
KEGG pathway lsy00720
Organism: Lysobacter soyae (Prokaryotes > Bacteria > other Gammaproteobacteria > Lysobacter)
Derived from the reference map by orthology, which does not show that the pathway is active here.
Only part of this genome's gene assignments is listed here.
Class: Metabolism > Energy metabolism

Carbon fixation is an important pathway for autotrophs living in various environments. Plants and cyanobacteria fix CO2 as organic compounds using solar energy mainly by the reductive pentose phosphate cycle (also called Calvin cycle, Calvin-Benson cycle, or Calvin-Benson-Bassham cycle). There are, at least, five additional carbon fixation pathways known to exist in autotrophic bacteria and archaea, which differ in reducing compounds, energy source, and oxygen sensitivity of enzymes. (i) The reductive citric acid cycle (Arnon-Buchanan cycle) is found in microaerophiles and anaerobes, such as green sulfur bacteria. In one complete turn of this cycle, four molecules of CO2 are fixed by the enzymes that are sensitive to oxygen, resulting in the production of one molecule of oxaloacetate, which is itself an intermediate of the cycle. (ii) The reductive acetyl-CoA pathway (Wood-Ljungdahl pathway) is found in strictly anaerobic bacteria and archaea (Proteobacteria, Planctomycetes, Spirochaetes, and Euryarchaeota), some of which are methane-forming. A bifunctional enzyme, carbon monoxide dehydrogenase/acetyl-CoA synthase, catalyzes the reactions from CO2 to CO and from CO2 to a methyl group, and then to generate acetyl-CoA. (iii) The 3-hydroxypropionate bicycle is found in some green non-sulphur bacteria of the family Chloroflexaceae. In one complete turn of this bicycle, three molecules of bicarbonate are converted into one molecule of pyruvate. In addition, this bicycle provides the secondary benefit of useful intermediates for biosynthesis: acetyl-CoA, glyoxylate, and succinyl-CoA. (iv) The hydroxypropionate-hydroxybutyrate cycle is found in aerobic Crenarchaeota, Acidianus, Metallosphaera, and Sulfolobales. Some of the intermediates and the carboxylation reactions are the same as in the 3-hydroxypropionate bicycle. One complete turn of this cycle generates two molecules of acetyl-CoA, one of which is reutilized in the the cycle and the other is removed for cell material biosynthesis. (v) The dicarboxylate-hydroxybutyrate cycle was named after its intermediates: succinate (a kind of dicarboxylate) and hydroxybutyrate. This cycle has been found only in Ignicoccus hospitals, a strictly anaerobic hyperthermophilic archaea. Recent genome study suggests that this cycle may exist in Desulfurococcales (to which Ignicoccus belongs) and Thermoproteales (a taxon close to the origin of archaea). The first half of the cycle, from acetyl-CoA to succinate-CoA, corresponds to the reductive citric acid cycle and the latter half of the cycle, from succinate-CoA to two molecules of acetyl-CoA, corresponds to the hydroxypropionate-hydroxybutyrate cycle.

Reactions:
Acetyl-CoA => Malonyl-CoA. ATP + Acetyl-CoA + HCO3- <=> ADP + Orthophosphate + Malonyl-CoA (R00742, EC 6.4.1.2). Catalysed by acetyl-CoA carboxylase, biotin carboxylase subunit: accC (H8L67_09675); acetyl-CoA carboxylase carboxyl transferase subunit beta: accD (H8L67_05430); acetyl-CoA carboxylase biotin carboxyl carrier protein: accB (H8L67_09670).
Succinate <=> Fumarate. Quinone + Succinate <=> Hydroquinone + Fumarate (R02164, EC 1.3.5.1). Catalysed by succinate dehydrogenase flavoprotein subunit: sdhA (H8L67_06840); succinate dehydrogenase iron-sulfur subunit: H8L67_06835; succinate dehydrogenase cytochrome b subunit: sdhC (H8L67_06850); succinate dehydrogenase membrane anchor subunit: sdhD (H8L67_06845).
Acetoacetyl-CoA => Acetyl-CoA. 2 Acetyl-CoA <=> CoA + Acetoacetyl-CoA (R00238, EC 2.3.1.9). Catalysed by acetyl-CoA C-acetyltransferase: H8L67_00335, H8L67_06440.
Pyruvate => Phosphoenolpyruvate. ATP + Pyruvate + H2O <=> AMP + Phosphoenolpyruvate + Orthophosphate (R00199, EC 2.7.9.2). Catalysed by pyruvate, water dikinase: ppsA (H8L67_05005).
Succinate => Succinyl-CoA. ATP + Succinate + CoA <=> ADP + Orthophosphate + Succinyl-CoA (R00405, EC 6.2.1.5). Catalysed by succinyl-CoA synthetase alpha subunit: sucD (H8L67_08700); succinyl-CoA synthetase beta subunit: sucC (H8L67_08705).
Isocitrate => cis-Aconitate. Isocitrate <=> cis-Aconitate + H2O (R01900, EC 4.2.1.3). Catalysed by aconitate hydratase 2 / 2-methylisocitrate dehydratase: acnB (H8L67_05895); aconitate hydratase A / 2-methylisocitrate dehydratase: acnA (H8L67_05900).
cis-Aconitate => Citrate. Citrate <=> cis-Aconitate + H2O (R01325, EC 4.2.1.3). Catalysed by aconitate hydratase 2 / 2-methylisocitrate dehydratase: acnB; aconitate hydratase A / 2-methylisocitrate dehydratase: acnA.
10-Formyltetrahydrofolate => 5,10-Methenyltetrahydrofolate. 5,10-Methenyltetrahydrofolate + H2O <=> 10-Formyltetrahydrofolate + H+ (R01655, EC 3.5.4.9). Catalysed by methylenetetrahydrofolate dehydrogenase (NADP+) / methenyltetrahydrofolate cyclohydrolase: folD (H8L67_04785).
5,10-Methenyltetrahydrofolate => 5,10-Methylenetetrahydrofolate. 5,10-Methylenetetrahydrofolate + NADP+ <=> 5,10-Methenyltetrahydrofolate + NADPH (R01220, EC 1.5.1.5). Catalysed by methylenetetrahydrofolate dehydrogenase (NADP+) / methenyltetrahydrofolate cyclohydrolase: folD.
5,10-Methylenetetrahydrofolate => 5-Methyltetrahydrofolate. 5-Methyltetrahydrofolate + NAD+ <=> 5,10-Methylenetetrahydrofolate + NADH + H+ (R07168, EC 1.5.1.54). Catalysed by methylenetetrahydrofolate reductase (NADH): metF (H8L67_02600).
Acetate => Acetyl-CoA. ATP + Acetate + CoA <=> AMP + Diphosphate + Acetyl-CoA (R00235, EC 6.2.1.1). Catalysed by acetyl-CoA synthetase: acs (H8L67_01485).
